Organism: Oryza sativa Japonica Group

Ligands in cell-cell communication lists:
- LYP6 (LysM domain-containing GPI-anchored protein LYP6): listed by PlantPhoneDB; from orthologs
- Os07g0287400: listed by PlantPhoneDB; from orthologs

Receptor: Q6ZD33